Isopentenyl diphosphate biosynthesis via DXP pathway in Desulfobaculum bizertense DSM 18034

Class: Isoprenoid biosynthesis. Proteins placed by automatic annotation (unreviewed entries).

Sub-pathway: isopentenyl diphosphate from 1-deoxy-D-xylulose 5-phosphate
Step 1 of 6: 1-deoxy-D-xylulose-5-phosphate reductoisomerase (EC 1.1.1.267). Genes: dxr (SAMN02745702_01057, A0A1T4VWB0)
  2-C-methyl-D-erythritol 4-phosphate + NADP(+) = 1-deoxy-D-xylulose 5-phosphate + NADPH + H(+) [RHEA:13717]
Step 3 of 6: 4-(cytidine 5'-diphospho)-2-C-methyl-D-erythritol kinase (EC 2.7.1.148). Genes: ispE (SAMN02745702_00996, A0A1T4VU07)
  4-CDP-2-C-methyl-D-erythritol + ATP = 4-CDP-2-C-methyl-D-erythritol 2-phosphate + ADP + H(+) [RHEA:18437]
Step 4 of 6: 2-C-methyl-D-erythritol 2,4-cyclodiphosphate synthase (EC 4.6.1.12); 2-C-methyl-D-erythritol 4-phosphate cytidylyltransferase (EC 2.7.7.60). Genes: ispDF (SAMN02745702_01676, A0A1T4W6P3)
  4-CDP-2-C-methyl-D-erythritol 2-phosphate = 2-C-methyl-D-erythritol 2,4-cyclic diphosphate + CMP [RHEA:23864]
  2-C-methyl-D-erythritol 4-phosphate + CTP + H(+) = 4-CDP-2-C-methyl-D-erythritol + diphosphate [RHEA:13429]
Step 5 of 6: (E)-4-hydroxy-3-methylbut-2-enyl-diphosphate synthase (flavodoxin) (EC 1.17.7.3). Genes: ispG (SAMN02745702_02268, A0A1T4WHA3)
  (2E)-4-hydroxy-3-methylbut-2-enyl diphosphate + oxidized [flavodoxin] + H2O + 2 H(+) = 2-C-methyl-D-erythritol 2,4-cyclic diphosphate + reduced [flavodoxin] [RHEA:43604]
Step 6 of 6: 4-hydroxy-3-methylbut-2-enyl diphosphate reductase (EC 1.17.7.4). Genes: ispH (SAMN02745702_01786, A0A1T4W730)
  dimethylallyl diphosphate + 2 oxidized [2Fe-2S]-[ferredoxin] + H2O = (2E)-4-hydroxy-3-methylbut-2-enyl diphosphate + 2 reduced [2Fe-2S]-[ferredoxin] + 2 H(+) [RHEA:24825]
  isopentenyl diphosphate + 2 oxidized [2Fe-2S]-[ferredoxin] + H2O = (2E)-4-hydroxy-3-methylbut-2-enyl diphosphate + 2 reduced [2Fe-2S]-[ferredoxin] + 2 H(+) [RHEA:24488]
